A KEGG organism pathway
Organism: Azospirillum lipoferum (Prokaryotes > Bacteria > Alphaproteobacteria > Azospirillum)
Derived from the reference map by orthology, which does not show that the pathway is active here.

Reactions
- Succinate + Quinone => Fumarate + Hydroquinone. Quinone + Succinate <=> Hydroquinone + Fumarate (R02164, EC 1.3.5.1). Catalysed by succinate dehydrogenase flavoprotein subunit: sdhA (AZOLI_2812); succinate dehydrogenase iron-sulfur subunit: sdhB (AZOLI_2811); succinate dehydrogenase cytochrome b subunit: sdhC (AZOLI_2814); succinate dehydrogenase membrane anchor subunit: sdhD (AZOLI_2813).
- Ubiquinone + NADH + H+ => Ubiquinol + NAD+. Ubiquinone + NADH + H+ + 4 H+ <=> Ubiquinol + NAD+ + 4 H+ (R11945, EC 7.1.1.2). Catalysed by NADH-quinone oxidoreductase subunit A: nuoA (AZOLI_2206); NADH-quinone oxidoreductase subunit B: nuoB (AZOLI_2205); NADH-quinone oxidoreductase subunit C: nuoC (AZOLI_2204), cooU2 (AZOLI_p40578); NADH-quinone oxidoreductase subunit D: nuoD (AZOLI_2203); NADH-quinone oxidoreductase subunit F: nuoF (AZOLI_2201); NADH-quinone oxidoreductase subunit G: nuoG (AZOLI_2200); NADH-quinone oxidoreductase subunit H: nuoH (AZOLI_2199), cooK1 (AZOLI_p20531), cooK2 (AZOLI_p40580); NADH-quinone oxidoreductase subunit I: nuoI (AZOLI_2198); NADH-quinone oxidoreductase subunit J: nuoJ (AZOLI_2197); NADH-quinone oxidoreductase subunit K: nuoK (AZOLI_2196); NADH-quinone oxidoreductase subunit L: nuoL (AZOLI_2195); NADH-quinone oxidoreductase subunit M: nuoM (AZOLI_2194); NADH-quinone oxidoreductase subunit N: nuoN (AZOLI_2193); NADH dehydrogenase (ubiquinone) flavoprotein 2: nuoE (AZOLI_2202).

Other genes on the map
- AZOLI_p11010: NADH dehydrogenase FAD-containing subunit [K03885; EC 1.6.5.9]
- petA (AZOLI_p30509): Ubiquinol-cytochrome C reductase, iron-sulfur subunit [K00411; EC 7.1.1.8]
- petB (AZOLI_p30508): Ubiquinol-cytochrome c reductase, Cytochrome b [K00412]
- petC (AZOLI_p30507): Ubiquinol-cytochrome c reductase, Cytochrome c1 (heme protein) [K00413]
- coxE (AZOLI_1457): protoheme IX farnesyltransferase [K02257; EC 2.5.1.141]
- cyoD (AZOLI_p50339): Cytochrome o ubiquinol oxidase, subunit IV (Ubiquinol oxidase chain D) [K02300]
- coxC (AZOLI_1454): cytochrome c oxidase, subunit III [K02276; EC 7.1.1.9]
- coxA (AZOLI_1458): cytochrome c oxidase, subunit I [K02274; EC 7.1.1.9]
- AZOLI_p10834: Cytochrome c oxidase, subunit I [K15408; EC 7.1.1.9]
- coxB (AZOLI_1459): cytochrome c oxidase, subunit II [K02275; EC 7.1.1.9]
- AZOLI_p10835: Cytochrome c oxidase, subunit II [K02275; EC 7.1.1.9]
- coxG (AZOLI_1455): cytochrome c oxidase assembly protein [K02258]
- AZOLI_2691: Putative cytochrome C oxidase assembly protein [K02259; EC 1.17.99.9]
- cytN (AZOLI_2700): Cytochrome C oxydase, CytN subunit [K00404; EC 7.1.1.9]
- cytO (AZOLI_2699): Cytochrome C oxidase, CytO subunit [K00405]
- cytQ (AZOLI_2698): Cytochrome c oxidase CytQ subunit [K00407]
- cytP (AZOLI_2697): Cytochrome C oxidase, CytP subunit [K00406]
- cyoC (AZOLI_p50338): Cytochrome o ubiquinol oxidase subunit III (Ubiquinol oxidase chain C) [K02299]
- cyoB (AZOLI_p50337): cytochrome o ubiquinol oxidase, subunit I (Ubiquinol oxidase chain A) [K02298; EC 7.1.1.3]
- cyoA (AZOLI_p50336): cytochrome o ubiquinol oxidase subunit II [K02297; EC 7.1.1.3]
- cydA (AZOLI_p30515): Cytochrome bd ubiquinol oxidase, subunit I (cydA) [K00425; EC 7.1.1.7]
- cydB (AZOLI_p30516): Cytochrome bd ubiquinol oxidase, subunit II (cydB) [K00426; EC 7.1.1.7]
- cycM (AZOLI_0296): Cytochrome c [K08738]
- AZOLI_p10735: cytochrome c [K08738]
- cycA (AZOLI_p10807): Cytochrome c [K08738]
- AZOLI_p20413: conserved exported protein of unknown function [K08738]
- atpA1 (AZOLI_2604): ATP synthase, F1 sector, alpha subunit [K02111; EC 7.1.2.2, 7.2.2.1]
- atpA2 (AZOLI_p30522): ATP synthase, F1 sector, alpha subunit [K02111; EC 7.1.2.2, 7.2.2.1]
- atpD1 (AZOLI_2602): ATP synthase, F1 sector, beta subunit [K02112; EC 7.1.2.2, 7.2.2.1]
- atpD2 (AZOLI_p30529): ATP synthase, F1 sector, beta subunit [K02112; EC 7.1.2.2, 7.2.2.1]
- atpG1 (AZOLI_2603): ATP synthase, F1 sector, gamma subunit [K02115]
- atpG2 (AZOLI_p30521): ATP synthase, F1 sector, gamma subunit [K02115]
- atpH (AZOLI_2605): ATP synthase, F1 sector, delta subunit [K02113]
- atpC1 (AZOLI_2601): ATP synthase, F1 sector, epsilon subunit epsilon [K02114]
- atpC2 (AZOLI_p30528): ATP synthase, F1 sector, epsilon subunit [K02114]
- atpB1 (AZOLI_0644): ATP synthase, F0 sector, a subunit [K02108]
- atpB2 (AZOLI_p30525): ATP synthase, F0 sector, a subunit [K02108]
- atpF1 (AZOLI_0641): ATP synthase, F0 sector, b subunit [K02109]
- atpF1' (AZOLI_0642): ATP synthase, F0 secto, b' subunit [K02109]
- atpF2 (AZOLI_p30523): ATP synthase, F0 sector, b subunit [K02109]
- atpE2 (AZOLI_p30524): ATP synthase, F0 sector, c subunit [K02110]
- atpE1 (AZOLI_0643): ATP synthase, F0 sector, c subunit [K02128]
- ppa (AZOLI_2905): Inorganic pyrophosphatase [K01507; EC 3.6.1.1]
- ppk (AZOLI_1380): Polyphosphate kinase [K00937; EC 2.7.4.1]

The pathway described above: Oxidative phosphorylation - Azospirillum lipoferum
KEGG pathway ali00190
Class: Metabolism > Energy metabolism

Modules complete in this genome
- Cytochrome c oxidase, cbb3-type (M00156)
- Succinate dehydrogenase, prokaryotes (M00149)
- Cytochrome bc1 complex respiratory unit (M00151)
- Cytochrome c oxidase, prokaryotes (M00155)
- Cytochrome o ubiquinol oxidase (M00417)
- F-type ATPase, prokaryotes and chloroplasts (M00157)
